Pathway: Pentose phosphate pathway - Marinomonas arctica
KEGG pathway mard00030
Organism: Marinomonas arctica (Prokaryotes > Bacteria > other Gammaproteobacteria > Marinomonas)
Genes are placed on KEGG's reference pathway by orthology. The organism may not use every step.
Class: Metabolism > Carbohydrate metabolism

[Pentose phosphate pathway (Pentose phosphate cycle) (module M00004, complete in this genome)]
1. beta-D-Glucose 6-phosphate => D-Glucono-1,5-lactone 6-phosphate. beta-D-Glucose 6-phosphate + NADP+ <=> D-Glucono-1,5-lactone 6-phosphate + NADPH + H+ (R02736, EC 1.1.1.363, 1.1.1.49). Catalysed by glucose-6-phosphate 1-dehydrogenase: zwf (IBG28_15890). Alternatively: beta-D-Glucose 6-phosphate + NAD+ <=> D-Glucono-1,5-lactone 6-phosphate + NADH + H+ (R10907, EC 1.1.1.363). Catalysed by glucose-6-phosphate 1-dehydrogenase: zwf.
2. D-Glucono-1,5-lactone 6-phosphate => 6-Phospho-D-gluconate. D-Glucono-1,5-lactone 6-phosphate + H2O <=> 6-Phospho-D-gluconate (R02035, EC 3.1.1.31). Catalysed by 6-phosphogluconolactonase: IBG28_02260.
3. 6-Phospho-D-gluconate => D-Ribulose 5-phosphate. 6-Phospho-D-gluconate + NADP+ <=> D-Ribulose 5-phosphate + CO2 + NADPH + H+ (R01528, EC 1.1.1.44). Catalysed by 6-phosphogluconate dehydrogenase: gndA (IBG28_15315). Alternatively: 6-Phospho-D-gluconate + NAD+ <=> D-Ribulose 5-phosphate + CO2 + NADH + H+ (R10221, EC 1.1.1.343). Catalysed by 6-phosphogluconate dehydrogenase: gndA.
4. D-Ribulose 5-phosphate <=> D-Xylulose 5-phosphate (R01529, EC 5.1.3.1). Catalysed by ribulose-phosphate 3-epimerase: rpe (IBG28_15795).
5. From the product of step 3: D-Ribulose 5-phosphate <=> D-Ribose 5-phosphate. D-Ribose 5-phosphate <=> D-Ribulose 5-phosphate (R01056, EC 5.3.1.6). Catalysed by ribose 5-phosphate isomerase A: rpiA (IBG28_19530).
6. D-Ribose 5-phosphate + D-Xylulose 5-phosphate <=> Sedoheptulose 7-phosphate + D-Glyceraldehyde 3-phosphate. Sedoheptulose 7-phosphate + D-Glyceraldehyde 3-phosphate <=> D-Ribose 5-phosphate + D-Xylulose 5-phosphate (R01641, EC 2.2.1.1). Catalysed by transketolase: tkt (IBG28_20245).
7. Sedoheptulose 7-phosphate + D-Glyceraldehyde 3-phosphate <=> D-Erythrose 4-phosphate + D-Fructose 6-phosphate (R08575, EC 2.2.1.2). Catalysed by transaldolase: tal (IBG28_11390).
8. D-Erythrose 4-phosphate + D-Xylulose 5-phosphate <=> D-Fructose 6-phosphate + D-Glyceraldehyde 3-phosphate. D-Fructose 6-phosphate + D-Glyceraldehyde 3-phosphate <=> D-Erythrose 4-phosphate + D-Xylulose 5-phosphate (R01067, EC 2.2.1.1). Catalysed by transketolase: tkt.
9. D-Fructose 6-phosphate <=> alpha-D-Glucose 6-phosphate. alpha-D-Glucose 6-phosphate <=> D-Fructose 6-phosphate (R13199, EC 5.3.1.9). Catalysed by glucose-6-phosphate isomerase: pgi (IBG28_18135).
10. alpha-D-Glucose 6-phosphate <=> beta-D-Glucose 6-phosphate (R02739, EC 5.3.1.9). Catalysed by glucose-6-phosphate isomerase: pgi.

[Entner-Doudoroff pathway, glucose-6P => glyceraldehyde-3P + pyruvate (module M00008, complete in this genome)]
1. beta-D-Glucose 6-phosphate => D-Glucono-1,5-lactone 6-phosphate. Reaction R02736 (zwf), as in step 1 of module M00004.
2. D-Glucono-1,5-lactone 6-phosphate => 6-Phospho-D-gluconate. Reaction R02035 (IBG28_02260), as in step 2 of module M00004.
3. 6-Phospho-D-gluconate => 2-Dehydro-3-deoxy-6-phospho-D-gluconate. 6-Phospho-D-gluconate <=> 2-Dehydro-3-deoxy-6-phospho-D-gluconate + H2O (R02036, EC 4.2.1.12). Catalysed by phosphogluconate dehydratase: IBG28_04205.
4. 2-Dehydro-3-deoxy-6-phospho-D-gluconate <=> D-Glyceraldehyde 3-phosphate + Pyruvate (R05605, EC 4.1.2.14). Catalysed by 2-dehydro-3-deoxyphosphogluconate aldolase / (4S)-4-hydroxy-2-oxoglutarate aldolase: IBG28_15885.

[Further reactions]
* D-Fructose 1,6-bisphosphate <=> D-Glyceraldehyde 3-phosphate. D-Fructose 1,6-bisphosphate <=> Glycerone phosphate + D-Glyceraldehyde 3-phosphate (R01068, EC 4.1.2.13). Catalysed by fructose-bisphosphate aldolase, class II: IBG28_20230.
* D-Ribose 5-phosphate <=> 5-Phospho-alpha-D-ribose 1-diphosphate. ATP + D-Ribose 5-phosphate <=> AMP + 5-Phospho-alpha-D-ribose 1-diphosphate (R01049, EC 2.7.6.1). Catalysed by ribose-phosphate pyrophosphokinase: IBG28_04655, IBG28_17005.
* 2-Dehydro-3-deoxy-D-gluconate => 2-Dehydro-3-deoxy-6-phospho-D-gluconate. ATP + 2-Dehydro-3-deoxy-D-gluconate <=> ADP + 2-Dehydro-3-deoxy-6-phospho-D-gluconate (R01541, EC 2.7.1.45). Catalysed by 2-dehydro-3-deoxygluconokinase: IBG28_03950.
* D-Fructose 1,6-bisphosphate => D-Fructose 6-phosphate. D-Fructose 1,6-bisphosphate + H2O <=> D-Fructose 6-phosphate + Orthophosphate (R00762, EC 3.1.3.11). Catalysed by fructose-1,6-bisphosphatase I: IBG28_19540.
* alpha-D-Glucose 6-phosphate <=> beta-D-Fructose 6-phosphate (R02740, EC 5.3.1.9). Catalysed by glucose-6-phosphate isomerase: pgi.
* D-Gluconic acid => 6-Phospho-D-gluconate. ATP + D-Gluconic acid <=> ADP + 6-Phospho-D-gluconate (R01737, EC 2.7.1.12). Catalysed by gluconokinase: IBG28_18790.
* D-Gluconic acid <=> 2-Keto-D-gluconic acid. D-Gluconic acid + NADP+ <=> 2-Keto-D-gluconic acid + NADPH + H+ (R01739, EC 1.1.1.215). Catalysed by glyoxylate/hydroxypyruvate/2-ketogluconate reductase: IBG28_03945.
* D-Glucono-1,5-lactone => D-Gluconic acid. D-Glucono-1,5-lactone + H2O <=> D-Gluconic acid (R01519, EC 3.1.1.17). Catalysed by gluconolactonase: IBG28_01885.
* D-Ribose <=> D-Ribose 5-phosphate. ATP + D-Ribose <=> ADP + D-Ribose 5-phosphate (R01051, EC 2.7.1.15). Catalysed by ribokinase: IBG28_13900.
* alpha-D-Ribose 1-phosphate <=> D-Ribose 5-phosphate (R01057, EC 5.4.2.2). Catalysed by phosphoglucomutase: IBG28_10435.
* Deoxyribose <=> 2-Deoxy-D-ribose 5-phosphate. 2-Deoxy-D-ribose 5-phosphate + ADP <=> Deoxyribose + ATP (R02750, EC 2.7.1.15). Catalysed by ribokinase: IBG28_13900.
* D-Glucose => D-Glucono-1,5-lactone. D-Glucose + Ubiquinone <=> D-Glucono-1,5-lactone + Ubiquinol (R06620, EC 1.1.5.2). Catalysed by quinoprotein glucose dehydrogenase: IBG28_16105.

[Modules complete in this genome]
* Glucuronate degradation, glucuronate => pyruvate + glyceraldehyde-3P (M00061)
* Pentose phosphate pathway (Pentose phosphate cycle) (M00004)
* PRPP biosynthesis, ribose-5P => PRPP (M00005)
* Pentose phosphate pathway, oxidative phase, glucose-6P => ribulose-5P (M00006)
* Pentose phosphate pathway, non-oxidative phase, fructose-6P => ribose-5P (M00007)
* Entner-Doudoroff pathway, glucose-6P => glyceraldehyde-3P + pyruvate (M00008)
